One subsystem of KBase model GCF_000214415.1, a genome-scale metabolic model of Methanotorris igneus Kol 5: 3 reactions and 1 gene.
The model file names no subsystems; reactions are grouped by the subsystem or pathway that their identifiers have in BiGG, VMH, KEGG or MetaCyc, so a group may be only a fragment of its pathway.

1. ATP:pyruvate,water phosphotransferase, EC 2.7.9.2
   H2O + ATP + Pyruvate => Phosphate + AMP + Phosphoenolpyruvate + 3 H+  (cytosol)
   Genes: ppsA

2. phosphate:oxaloacetate carboxy-lyase (adding phosphate;phosphoenolpyruvate-forming), EC 4.1.1.31
   H2O + CO2 + Phosphoenolpyruvate => Phosphate + Oxaloacetate + H+  (cytosol)

3. (S)-Malate:(acceptor) oxidoreductase, EC 1.1.5.4
   FAD + H+ + L-Malate => Oxaloacetate + FADH2  (cytosol)

Subsystem: Pyruvate metabolism